A KEGG organism pathway
Organism: Pectobacterium aroidearum (Prokaryotes > Bacteria > Enterobacteria > Pectobacterium)
Projected from a reference pathway through KEGG orthologs, so not all of it need apply to this organism.

[Reactions]
  Daidzin => Daidzein. Daidzin + H2O <=> Daidzein + beta-D-Glucose (R13051, EC 3.2.1.21). Catalysed by beta-glucosidase: bglX (I2D83_08725).
  Genistin => Genistein. Genistin + H2O <=> Genistein + beta-D-Glucose (R13052, EC 3.2.1.21). Catalysed by beta-glucosidase: bglX.
  Isoquercitrin => Quercetin. Isoquercitrin + H2O <=> Quercetin + beta-D-Glucose (R13065, EC 3.2.1.21). Catalysed by beta-glucosidase: bglX.
  Naringenin 7-O-beta-D-glucoside => Naringenin. Naringenin 7-O-beta-D-glucoside + H2O <=> Naringenin + beta-D-Glucose (R13081, EC 3.2.1.21). Catalysed by beta-glucosidase: bglX.

Name of this pathway: Degradation of flavonoids - Pectobacterium aroidearum
KEGG pathway pari00946
Class: Metabolism > Biosynthesis of other secondary metabolites
